Organism: Oryza alta
Source: MapMan bin assignment (PLAZA 5.0)

Genes assigned to this bin (3):
- GWHGAZTO026974
- GWHGAZTO076846
- GWHGAZTO076847

MapMan bin: Nucleotide metabolism > purines > GMP biosynthesis > IMP dehydrogenase (IMPDH)
Identifier: 6.1.2.2
Parent bin: Nucleotide metabolism > purines > GMP biosynthesis
